Organism: Nothocercus nigrocapillus. Proteins placed by automatic annotation (unreviewed entries).

Sub-pathway: creatine from L-arginine and glycine
Step 1 of 2: glycine amidinotransferase (EC 2.1.4.1). Genes: Gatm (NOTNIG_R04331, A0A851SUC2)
  L-arginine + glycine = guanidinoacetate + L-ornithine [RHEA:13201]

Pathway: creatine biosynthesis (amine and polyamine biosynthesis) in Nothocercus nigrocapillus.
